# Rod-Cone Dystrophy, Sensorineural Deafness, and Fanconi-Type Renal Dysfunction

Organism: Mus musculus
Source: Rat Genome Database disease ontology annotations
Evidence codes: ISO sequence orthology

Genes annotated directly (1):
- Rrm2b (ribonucleotide reductase M2 B (TP53 inducible)): ISO from OMIM; ISO from ClinVar PMID:06

Identifier: DOID:9004658
Synonyms: RCDFRD
Parent terms: is a cone-rod dystrophy; is a sensorineural hearing loss; is a Fanconi syndrome
